Organism: Prochlorococcus marinus subsp. pastoris str. CCMP1986. Proteins placed by automatic annotation (unreviewed entries).

Sub-pathway: thiamine diphosphate from thiamine phosphate
Step 1 of 1: thiamine-phosphate kinase (EC 2.7.4.16). Genes: thiL (PMM0024, Q7V3P7)
  thiamine phosphate + ATP = thiamine diphosphate + ADP [RHEA:15913]

Not placed at a step:
Member: glycine oxidase (EC 1.4.3.19). Genes: thiO (PMM0047, Q7TUH7)
  glycine + O2 + H2O = glyoxylate + H2O2 + NH4(+) [RHEA:11532]

Pathway: thiamine diphosphate biosynthesis (cofactor biosynthesis) in Prochlorococcus marinus subsp. pastoris str. CCMP1986.
